MapMan bin: Vesicle trafficking > multi-pathway trafficking regulation > target membrane fusion > SNARE membrane fusion complexes > Qa-type SNARE components > SYP4-group component
Species: Solanum lycopersicum
Database: MapMan bin assignment (MapMan store resource 539)
Identifier: 22.5.3.1.1.4
Parent bin: Vesicle trafficking > multi-pathway trafficking regulation > target membrane fusion > SNARE membrane fusion complexes > Qa-type SNARE components

Genes assigned to this bin (2):
- LOC101263154 (syntaxin-43)
- LOC101265370 (syntaxin-43)
